Pathway: Pentose and glucuronate interconversions - Subtercola sp. PAMC28395
KEGG pathway subt00040
Organism: Subtercola sp. PAMC28395 (Prokaryotes > Bacteria > Actinomycetota > Subtercola)
Genes are placed on KEGG's reference pathway by orthology. The organism may not use every step.
Class: Metabolism > Carbohydrate metabolism

[Reactions]
* UDP-glucose <=> UDP-glucuronate. UDP-glucose + H2O + 2 NAD+ <=> UDP-glucuronate + 2 NADH + 2 H+ (R00286, EC 1.1.1.22). Catalysed by UDPglucose 6-dehydrogenase: KPL76_05870.
* Xylitol <=> D-Xylulose. Xylitol + NAD+ <=> D-Xylulose + NADH + H+ (R01896, EC 1.1.1.14). Catalysed by L-iditol 2-dehydrogenase: KPL76_01620, KPL76_03835, KPL76_07710.
* D-Xylulose <=> D-Xylulose 5-phosphate. ATP + D-Xylulose <=> ADP + D-Xylulose 5-phosphate (R01639, EC 2.7.1.17). Catalysed by xylulokinase: KPL76_01670, KPL76_05595.
* D-Glucose 1-phosphate => UDP-glucose. UTP + D-Glucose 1-phosphate <=> Diphosphate + UDP-glucose (R00289, EC 2.7.7.9). Catalysed by UTP--glucose-1-phosphate uridylyltransferase: galU (KPL76_14550).
* D-Xylose <=> D-Xylulose (R01432, EC 5.3.1.5). Catalysed by xylose isomerase: xylA (KPL76_05600).
* Xylitol => D-Xylose. Xylitol + Oxygen <=> D-Xylose + Hydrogen peroxide (R07152, EC 1.1.3.41). Catalysed by alditol oxidase: KPL76_13785.
* D-Ribulose 5-phosphate <=> D-Xylulose 5-phosphate (R01529, EC 5.1.3.1). Catalysed by ribulose-phosphate 3-epimerase: rpe (KPL76_11420).
* L-Arabinose <=> L-Ribulose (R01761, EC 5.3.1.4). Catalysed by L-arabinose isomerase: araA (KPL76_00455).
* L-Ribulose 5-phosphate <=> D-Xylulose 5-phosphate (R05850, EC 5.1.3.4). Catalysed by L-ribulose-5-phosphate 4-epimerase: KPL76_05560.
